One subsystem of EMBL GEMs Beijerinckia mobilis UQM 1969, a genome-scale metabolic model of Beijerinckia mobilis UQM 1969: 4 reactions and 6 genes.
The model file names no subsystems; reactions are grouped by the subsystem or pathway that their identifiers have in BiGG, VMH, KEGG or MetaCyc, so a group may be only a fragment of its pathway.

- L-Alanine <-> D-Alanine in the cytosol. Alanine racemase (EC 5.1.1.1), encoded by WP_034991460.1 or WP_051955914.1.
- 2-Oxoglutarate + L-Alanine <-> L-Glutamate + Pyruvate in the cytosol. L-alanine transaminase (EC 2.6.1.2), encoded by WP_051955708.1.
- 2-Oxoglutarate + L-Aspartate <-> L-Glutamate + Oxaloacetate in the cytosol. Aspartate transaminase (EC 2.6.1.1), encoded by WP_034994118.1 or WP_034996772.1.
- L-Aspartate + H2O + O2 -> Hydrogen peroxide + Ammonium + Oxaloacetate in the cytosol. L-aspartate oxidase (EC 1.4.3.2), encoded by WP_034999635.1.

Subsystem: Alanine and Aspartate Metabolism